PpGpp biosynthesis in Mycobacteroides franklinii

Class: Purine metabolism. Proteins placed by automatic annotation (unreviewed entries).

Sub-pathway: ppGpp from GTP
Step 1 of 2: GTP diphosphokinase (EC 2.7.6.5). Genes: relA_2 (CCUG63697_03599, A0A4R8R791)
  GTP + ATP = guanosine 3'-diphosphate 5'-triphosphate + AMP [RHEA:22088]
